A KEGG organism pathway
Organism: Halolamina sp. CBA1230 (Prokaryotes > Archaea > Methanobacteriota > Halolamina)
Projected from a reference pathway through KEGG orthologs, so not all of it need apply to this organism.
Only part of this genome's gene assignments is listed here.

[Genes]
dnaK (B4589_002900): molecular chaperone DnaK [K04043]

The pathway described above: Integrated stress response (ISR) signaling pathway - Halolamina sp. CBA1230
KEGG pathway haln04156
Class: Cellular Processes > Cell growth and death
